Organism: Serratia odorifera DSM 4582. Proteins placed by automatic annotation (unreviewed entries).

Sub-pathway: N-formimidoyl-L-glutamate from L-histidine
Step 1 of 3: histidine ammonia-lyase (EC 4.3.1.3). Genes: hutH (HMPREF0758_0463, D4DX13)
  L-histidine = trans-urocanate + NH4(+) [RHEA:21232]
Step 2 of 3: urocanate hydratase (EC 4.2.1.49). Genes: hutU (HMPREF0758_0462, D4DX12)
  4-imidazolone-5-propanoate = trans-urocanate + H2O [RHEA:13101]
Step 3 of 3: imidazolonepropionase (EC 3.5.2.7). Genes: hutI (HMPREF0758_4032, D4E782)
  4-imidazolone-5-propanoate + H2O = N-formimidoyl-L-glutamate [RHEA:23660]

Pathway: L-histidine degradation into L-glutamate (amino-acid degradation) in Serratia odorifera DSM 4582.
